3,4-dihydroxybenzoate biosynthesis in Mesorhizobium delmotii

Class: Aromatic compound metabolism. Proteins placed by automatic annotation (unreviewed entries).

Sub-pathway: 3,4-dihydroxybenzoate from 3-dehydroquinate
Step 2 of 2: 3-dehydroshikimate dehydratase (EC 4.2.1.118). Genes: BQ8482_180198 (A0A2P9AIL3)
  3-dehydroshikimate = 3,4-dihydroxybenzoate + H2O [RHEA:24848]
